Regulon: LOC_Os01g48130 targets
Species: Oryza sativa Japonica Group
Database: PlantRegMap

Genes with the motif in their promoter (945):
LOC_Os09g13120, LOC_Os04g42030, LOC_Os04g34000, LOC_Os11g31300, LOC_Os03g35620, LOC_Os06g15110, LOC_Os08g23020, LOC_Os10g40150, LOC_Os04g23400, LOC_Os06g39300, LOC_Os12g39780, LOC_Os05g21020, LOC_Os09g27760, LOC_Os02g35280, LOC_Os09g04420, LOC_Os05g28570, LOC_Os04g07300, LOC_Os03g17790, LOC_Os11g01910, LOC_Os06g37740, LOC_Os04g40180, LOC_Os11g18220, LOC_Os10g37270, LOC_Os08g23010, LOC_Os05g13960,
LOC_Os03g43130, LOC_Os09g27690, LOC_Os04g47530, LOC_Os12g26680, LOC_Os08g27320, LOC_Os07g26790, LOC_Os09g20150, LOC_Os07g13680, LOC_Os07g31150, LOC_Os08g15570, LOC_Os08g19460, LOC_Os03g15890, LOC_Os05g10750, LOC_Os08g12580, LOC_Os01g56430, LOC_Os02g05970, LOC_Os05g23280, LOC_Os10g11940, LOC_Os09g02190, LOC_Os08g21554, LOC_Os07g08990, LOC_Os02g09200, LOC_Os04g47990, LOC_Os06g27930, LOC_Os07g47740,
LOC_Os12g17740, LOC_Os05g15970, LOC_Os07g26190, LOC_Os11g29600, LOC_Os07g22340, LOC_Os04g25930, LOC_Os09g17890, LOC_Os02g52390, LOC_Os07g12150, LOC_Os11g28850, LOC_Os11g30990, LOC_Os08g22034, LOC_Os12g43020, LOC_Os06g14140, LOC_Os09g05080, LOC_Os09g19170, LOC_Os05g27590, LOC_Os10g17610, LOC_Os07g44180, LOC_Os11g34160, LOC_Os04g03930, LOC_Os02g18830, LOC_Os11g40350, LOC_Os08g29930, LOC_Os04g16600,
LOC_Os05g41850, LOC_Os01g23110, LOC_Os07g06450, LOC_Os01g66230, LOC_Os11g05800, LOC_Os02g30470, LOC_Os02g22770, LOC_Os03g46690, LOC_Os04g22120, LOC_Os01g39360, LOC_Os05g26660, LOC_Os06g39980, LOC_Os12g17200, LOC_Os09g37120, LOC_Os04g10180, LOC_Os07g48560, LOC_Os11g29760, LOC_Os03g32220, LOC_Os03g13760, LOC_Os07g44450, LOC_Os07g27870, LOC_Os02g24830, LOC_Os04g24630, LOC_Os12g31190, LOC_Os01g02260,
LOC_Os03g15380, LOC_Os10g18360, LOC_Os11g28250, LOC_Os04g09690, LOC_Os01g36460, ChrSy.fgenesh.gene.21, LOC_Os01g18420, LOC_Os08g22610, LOC_Os11g28010, LOC_Os06g16070, LOC_Os03g03590, LOC_Os01g68930, LOC_Os05g07170, LOC_Os02g29850, LOC_Os01g53800, LOC_Os05g17820, LOC_Os01g09384, LOC_Os05g04980, LOC_Os05g15990, LOC_Os04g30900, LOC_Os11g25220, LOC_Os08g27280, LOC_Os08g35790, LOC_Os06g37560, LOC_Os04g10990,
LOC_Os06g19120, LOC_Os03g27190, LOC_Os08g42580, LOC_Os03g11760, LOC_Os11g17870, LOC_Os06g33370, LOC_Os11g19520, LOC_Os08g13540, LOC_Os02g19530, LOC_Os07g07840, LOC_Os12g24980, LOC_Os04g17870, LOC_Os10g31400, LOC_Os03g13510, LOC_Os11g34090, LOC_Os07g28060, LOC_Os03g07060, LOC_Os01g35740, LOC_Os04g19900, LOC_Os01g10920, LOC_Os01g42440, LOC_Os01g13229, LOC_Os06g16440, LOC_Os07g06274, LOC_Os04g24800,
LOC_Os02g18990, LOC_Os12g21560, LOC_Os07g45130, LOC_Os05g32050, LOC_Os11g21850, LOC_Os03g26810, LOC_Os10g14840, LOC_Os07g04570, LOC_Os07g19190, LOC_Os01g18130, LOC_Os06g30510, LOC_Os03g57370, LOC_Os06g33280, LOC_Os11g16340, LOC_Os11g09810, LOC_Os05g17030, LOC_Os12g11860, LOC_Os10g12232, LOC_Os06g11670, LOC_Os07g02980, LOC_Os02g12930, LOC_Os10g34480, LOC_Os01g42590, LOC_Os02g41780, LOC_Os04g32330,
LOC_Os12g27670, LOC_Os02g36060, LOC_Os08g06940, LOC_Os06g01260, LOC_Os11g44570, LOC_Os07g28120, LOC_Os01g55690, LOC_Os01g60160, LOC_Os10g14795, LOC_Os10g11200, LOC_Os12g33920, LOC_Os06g35460, LOC_Os07g24150, LOC_Os06g49540, LOC_Os12g40300, LOC_Os06g07430, LOC_Os09g01570, LOC_Os08g07220, LOC_Os06g47380, LOC_Os09g32930, LOC_Os07g13190, LOC_Os08g10060, LOC_Os02g51810, LOC_Os03g42930, LOC_Os03g33900,
LOC_Os03g55740, LOC_Os03g37090, LOC_Os10g24110, LOC_Os10g30650, LOC_Os10g39660, LOC_Os04g27240, LOC_Os04g29640, LOC_Os11g45100, LOC_Os02g30590, LOC_Os04g22510, LOC_Os04g13040, LOC_Os04g49800, LOC_Os03g38610, LOC_Os04g03020, LOC_Os02g50420, LOC_Os05g29790, LOC_Os01g48020, LOC_Os01g33220, LOC_Os05g24960, LOC_Os12g10880, LOC_Os03g52530, LOC_Os04g10490, LOC_Os08g01380, LOC_Os01g36180, LOC_Os11g29430,
LOC_Os02g26100, LOC_Os11g01320, LOC_Os11g04940, LOC_Os04g49757, LOC_Os02g33800, LOC_Os10g37700, LOC_Os06g47100, LOC_Os04g27830, LOC_Os07g25090, LOC_Os05g15880, LOC_Os09g38700, LOC_Os12g37350, LOC_Os12g33330, LOC_Os03g17310, LOC_Os12g09990, LOC_Os09g23120, LOC_Os11g26640, LOC_Os06g28900, LOC_Os01g01590, LOC_Os02g51090, LOC_Os05g07280, LOC_Os11g15090, LOC_Os07g06740, LOC_Os02g25430, LOC_Os01g64580,
LOC_Os05g32630, LOC_Os02g38270, LOC_Os08g20250, LOC_Os12g37880, LOC_Os02g57670, LOC_Os09g13300, LOC_Os09g01850, LOC_Os08g40520, LOC_Os04g45690, LOC_Os04g21900, LOC_Os01g45210, LOC_Os11g42320, LOC_Os05g43000, LOC_Os02g19990, LOC_Os03g34290, LOC_Os11g28700, LOC_Os06g24120, LOC_Os07g40590, LOC_Os03g45450, LOC_Os10g26630, LOC_Os12g28290, LOC_Os07g06380, LOC_Os12g23230, LOC_Os07g34598, LOC_Os01g48300,
LOC_Os02g30940, LOC_Os04g46030, LOC_Os06g50789, LOC_Os06g47040, LOC_Os04g24040, LOC_Os09g16980, LOC_Os04g15550, LOC_Os06g26300, LOC_Os08g02790, LOC_Os03g51210, LOC_Os06g47000, LOC_Os12g05480, LOC_Os11g14530, LOC_Os03g10140, LOC_Os11g28730, LOC_Os04g24030, LOC_Os12g15370, LOC_Os09g14480, LOC_Os04g10850, LOC_Os05g35770, LOC_Os04g17880, LOC_Os08g31280, LOC_Os12g38820, LOC_Os07g26300, LOC_Os11g13480,
LOC_Os05g11040, LOC_Os09g25900, LOC_Os08g13750, LOC_Os04g07020, LOC_Os05g44660, LOC_Os04g24590, LOC_Os06g27480, LOC_Os02g56200, LOC_Os02g21780, LOC_Os05g03860, LOC_Os11g19880, LOC_Os09g01560, LOC_Os11g28550, LOC_Os08g33220, LOC_Os03g52560, LOC_Os08g05930, LOC_Os08g37470, LOC_Os07g11130, LOC_Os10g26060, LOC_Os04g07600, LOC_Os07g44540, LOC_Os01g25910, LOC_Os01g66240, LOC_Os04g24810, LOC_Os01g56100,
LOC_Os04g05210, LOC_Os09g19450, LOC_Os03g20910, LOC_Os01g09600, LOC_Os01g39120, LOC_Os12g10460, LOC_Os10g09680, LOC_Os02g31180, LOC_Os04g10200, LOC_Os08g28660, LOC_Os05g16700, LOC_Os05g38420, LOC_Os11g16924, LOC_Os05g05470, LOC_Os08g24050, LOC_Os03g33720, LOC_Os10g16560, LOC_Os03g04040, LOC_Os04g03940, LOC_Os09g21610, LOC_Os06g14590, LOC_Os06g22770, LOC_Os12g06210, LOC_Os12g40350, LOC_Os02g48860,
LOC_Os10g13790, LOC_Os10g19130, LOC_Os01g62600, LOC_Os01g61910, ChrSy.fgenesh.gene.83, LOC_Os04g52120, LOC_Os04g38400, LOC_Os06g21250, LOC_Os08g09130, LOC_Os09g34847, LOC_Os04g53530, LOC_Os08g29980, LOC_Os10g38640, LOC_Os03g39830, LOC_Os05g20430, LOC_Os03g15510, LOC_Os01g57450, LOC_Os05g27400, LOC_Os10g30180, LOC_Os01g09360, LOC_Os09g22360, LOC_Os04g34190, LOC_Os11g04954, LOC_Os07g02580, LOC_Os09g26610,
LOC_Os03g57760, LOC_Os03g35630, LOC_Os01g40920, LOC_Os04g14740, LOC_Os12g23660, LOC_Os01g51630, LOC_Os02g58610, LOC_Os06g48150, LOC_Os05g27530, LOC_Os04g07010, LOC_Os10g42999, LOC_Os01g51400, LOC_Os01g37250, LOC_Os05g39510, LOC_Os06g31589, LOC_Os07g08300, LOC_Os06g34780, LOC_Os04g27620, LOC_Os11g27380, LOC_Os10g22240, LOC_Os02g40650, LOC_Os12g23920, LOC_Os03g56572, LOC_Os03g24530, LOC_Os11g40070,
LOC_Os04g14920, LOC_Os08g26050, LOC_Os04g52550, LOC_Os05g49300, LOC_Os12g37340, LOC_Os05g18780, LOC_Os01g35390, LOC_Os08g05650, LOC_Os12g40310, LOC_Os03g03710, LOC_Os01g42220, LOC_Os12g28150, LOC_Os06g36110, LOC_Os06g33780, LOC_Os07g15020, LOC_Os02g52960, LOC_Os05g07560, LOC_Os12g35180, LOC_Os01g66650, LOC_Os09g03780, LOC_Os10g35000, LOC_Os07g27720, LOC_Os11g30000, LOC_Os07g05520, LOC_Os07g06760,
LOC_Os12g24460, LOC_Os09g13820, LOC_Os04g20120, LOC_Os06g21710, LOC_Os04g07250, LOC_Os03g46200, LOC_Os01g11360, LOC_Os07g17680, LOC_Os02g25230, LOC_Os05g07540, LOC_Os05g28730, LOC_Os04g22080, LOC_Os06g46180, LOC_Os03g31650, LOC_Os10g02840, LOC_Os06g13730, LOC_Os09g20210, LOC_Os07g08920, LOC_Os06g27530, LOC_Os07g33650, LOC_Os09g10660, LOC_Os12g04840, LOC_Os09g01990, LOC_Os07g45170, LOC_Os01g08370,
LOC_Os12g37270, LOC_Os04g29960, LOC_Os01g57270, LOC_Os06g07140, LOC_Os01g59670, LOC_Os09g39280, LOC_Os03g33230, LOC_Os08g02560, LOC_Os07g29460, LOC_Os05g04140, LOC_Os08g13620, LOC_Os01g09090, LOC_Os03g34240, LOC_Os03g01018, LOC_Os07g17130, LOC_Os12g11840, LOC_Os04g15610, LOC_Os04g05670, LOC_Os04g39730, LOC_Os02g33280, LOC_Os10g04240, LOC_Os04g53280, LOC_Os04g29250, LOC_Os02g50810, LOC_Os01g32500,
LOC_Os12g27710, LOC_Os04g06990, LOC_Os08g39960, LOC_Os05g43990, LOC_Os06g05230, LOC_Os04g26980, LOC_Os07g29330, LOC_Os07g30580, LOC_Os08g22310, LOC_Os08g19440, LOC_Os08g08700, LOC_Os04g21140, LOC_Os06g14970, LOC_Os12g11260, LOC_Os08g22340, LOC_Os08g37500, LOC_Os06g27820, LOC_Os12g40760, LOC_Os09g09680, LOC_Os05g30680, LOC_Os05g02340, LOC_Os09g16670, LOC_Os05g18840, LOC_Os06g29760, LOC_Os05g40610,
LOC_Os12g42450, LOC_Os06g18160, LOC_Os12g33230, LOC_Os09g06700, LOC_Os05g13930, LOC_Os03g55600, LOC_Os01g31730, LOC_Os08g06290, LOC_Os02g37100, LOC_Os12g31200, LOC_Os01g04990, LOC_Os03g47860, LOC_Os01g61540, LOC_Os10g05490, LOC_Os11g01380, LOC_Os11g01900, LOC_Os04g42140, LOC_Os01g49370, LOC_Os06g32830, LOC_Os11g33070, LOC_Os07g15000, LOC_Os12g16900, LOC_Os06g42170, LOC_Os03g26390, LOC_Os07g45650,
LOC_Os09g11940, LOC_Os04g23910, LOC_Os06g14120, LOC_Os06g03190, LOC_Os07g37000, LOC_Os10g10830, LOC_Os06g12210, LOC_Os08g40870, LOC_Os04g21680, LOC_Os01g46350, LOC_Os03g33319, LOC_Os08g05120, LOC_Os07g09490, LOC_Os07g41730, LOC_Os12g06280, LOC_Os10g28620, LOC_Os06g21410, LOC_Os02g15190, LOC_Os11g44070, LOC_Os12g04940, LOC_Os01g22680, LOC_Os06g22180, LOC_Os10g24740, LOC_Os03g56300, LOC_Os05g02970,
LOC_Os01g15300, LOC_Os06g37720, LOC_Os11g32100, LOC_Os05g18930, LOC_Os04g14730, LOC_Os11g35260, LOC_Os04g46140, LOC_Os01g16380, LOC_Os12g35040, LOC_Os12g41020, LOC_Os10g34960, LOC_Os09g15010, LOC_Os04g25920, LOC_Os02g17140, LOC_Os04g22800, LOC_Os07g45020, LOC_Os06g25890, LOC_Os09g03900, LOC_Os09g08650, LOC_Os11g39320, LOC_Os03g03250, LOC_Os01g38244, LOC_Os10g14950, LOC_Os12g11710, LOC_Os05g31440,
LOC_Os08g19650, LOC_Os09g11040, LOC_Os02g58710, LOC_Os04g15630, LOC_Os04g01008, LOC_Os02g09640, LOC_Os12g24420, LOC_Os04g16560, LOC_Os11g11090, LOC_Os08g10160, LOC_Os05g20350, LOC_Os04g57640, LOC_Os07g22930, LOC_Os10g34680, LOC_Os08g27020, LOC_Os12g39260, LOC_Os07g40360, ChrUn.fgenesh.gene.49, LOC_Os03g02980, LOC_Os02g27720, LOC_Os08g38590, LOC_Os12g32950, LOC_Os02g29840, LOC_Os01g41460, LOC_Os01g50410,
LOC_Os05g03960, LOC_Os05g11460, LOC_Os01g41860, LOC_Os09g39300, LOC_Os11g28710, LOC_Os12g08060, LOC_Os11g47447, LOC_Os05g05000, LOC_Os10g13840, LOC_Os04g13030, LOC_Os11g23950, LOC_Os07g46270, LOC_Os08g38140, LOC_Os02g34320, LOC_Os11g23970, LOC_Os11g04960, LOC_Os07g08380, LOC_Os08g12390, LOC_Os04g21750, LOC_Os10g11910, LOC_Os04g51460, LOC_Os05g05280, LOC_Os01g08450, LOC_Os04g30640, LOC_Os12g24430,
LOC_Os09g26440, LOC_Os05g04700, LOC_Os06g31600, LOC_Os05g43110, LOC_Os01g32044, LOC_Os02g57520, LOC_Os06g36000, LOC_Os08g32160, LOC_Os09g04995, LOC_Os02g25650, LOC_Os01g57050, LOC_Os03g25830, LOC_Os04g16390, LOC_Os08g26520, LOC_Os08g27340, LOC_Os01g21220, LOC_Os09g01340, LOC_Os01g06160, LOC_Os06g03020, LOC_Os12g04440, LOC_Os01g18310, LOC_Os10g33010, LOC_Os03g04380, LOC_Os01g70670, LOC_Os03g29650,
LOC_Os03g27170, LOC_Os01g03380, LOC_Os05g50330, LOC_Os08g44420, LOC_Os10g04860, LOC_Os01g04020, LOC_Os12g33350, LOC_Os12g12180, LOC_Os05g42340, LOC_Os05g25500, LOC_Os05g48790, LOC_Os02g24354, LOC_Os04g36780, LOC_Os06g46065, LOC_Os09g18070, LOC_Os01g13120, LOC_Os05g10620, LOC_Os04g07750, LOC_Os03g52390, LOC_Os07g12550, LOC_Os04g48720, LOC_Os10g30944, LOC_Os04g25080, LOC_Os08g24650, LOC_Os04g33830,
LOC_Os01g72450, LOC_Os10g16450, LOC_Os08g40450, LOC_Os05g31040, LOC_Os10g32780, LOC_Os04g55040, LOC_Os11g43370, LOC_Os03g25984, LOC_Os03g33710, LOC_Os06g29040, LOC_Os07g23400, LOC_Os07g23070, LOC_Os05g44460, LOC_Os11g21860, LOC_Os09g23130, LOC_Os05g04420, LOC_Os07g48680, LOC_Os03g03390, LOC_Os06g14650, LOC_Os04g11090, LOC_Os02g28790, LOC_Os12g31770, LOC_Os03g55420, LOC_Os09g02310, LOC_Os09g01530,
LOC_Os08g15450, LOC_Os07g29470, LOC_Os03g14500, LOC_Os07g36750, LOC_Os03g31550, LOC_Os10g04520, LOC_Os01g40930, LOC_Os04g49790, LOC_Os12g39280, LOC_Os06g33470, LOC_Os01g34780, LOC_Os06g43170, LOC_Os09g13540, LOC_Os05g25990, LOC_Os02g01490, LOC_Os03g26210, LOC_Os04g48900, LOC_Os06g03220, LOC_Os06g33890, LOC_Os05g48390, LOC_Os02g04380, LOC_Os08g24270, LOC_Os05g08890, LOC_Os06g45520, LOC_Os01g02190,
LOC_Os07g27680, LOC_Os07g06810, LOC_Os07g41360, LOC_Os08g23210, LOC_Os09g20760, LOC_Os02g21030, LOC_Os06g50250, LOC_Os01g53700, LOC_Os05g40930, LOC_Os07g37930, LOC_Os04g51400, LOC_Os04g18550, LOC_Os05g17380, LOC_Os11g19830, LOC_Os11g24810, LOC_Os01g23100, LOC_Os08g33450, LOC_Os08g27690, LOC_Os12g14260, LOC_Os05g02860, LOC_Os07g11890, LOC_Os08g26360, LOC_Os03g11570, LOC_Os11g01660, LOC_Os01g16910,
LOC_Os05g31630, LOC_Os07g26710, LOC_Os04g25870, LOC_Os08g38630, LOC_Os03g61710, LOC_Os09g30240, LOC_Os12g21780, LOC_Os08g21330, LOC_Os06g51280, LOC_Os04g24790, LOC_Os03g19640, LOC_Os04g17840, LOC_Os06g02600, LOC_Os01g40340, LOC_Os12g23720, LOC_Os04g24370, LOC_Os04g01210, LOC_Os11g47780, LOC_Os07g14990, LOC_Os09g16540, LOC_Os06g02940, LOC_Os02g13770, LOC_Os06g29030, LOC_Os09g25460, LOC_Os11g16360,
LOC_Os03g60530, LOC_Os03g05030, LOC_Os04g21400, LOC_Os10g13610, LOC_Os08g22060, LOC_Os01g53350, LOC_Os08g25360, LOC_Os06g50270, LOC_Os03g47640, LOC_Os03g17300, LOC_Os07g48060, LOC_Os12g29190, LOC_Os08g07340, LOC_Os06g19580, LOC_Os02g56170, LOC_Os04g53290, LOC_Os01g29900, LOC_Os11g32620, LOC_Os03g61650, LOC_Os02g01570, LOC_Os11g17090, LOC_Os08g41390, LOC_Os05g12310, LOC_Os10g18150, LOC_Os01g58710,
LOC_Os01g66590, LOC_Os06g17440, LOC_Os04g01520, LOC_Os10g10810, LOC_Os09g37394, LOC_Os12g24080, LOC_Os05g10920, LOC_Os09g32920, LOC_Os05g30100, LOC_Os09g12640, LOC_Os11g04670, LOC_Os02g09060, LOC_Os12g32470, LOC_Os04g19920, LOC_Os08g08770, LOC_Os07g47510, LOC_Os03g04780, LOC_Os11g22690, LOC_Os08g25040, LOC_Os08g24990, LOC_Os12g14910, LOC_Os08g31420, LOC_Os02g29140, LOC_Os02g01800, LOC_Os10g08070,
LOC_Os04g58190, LOC_Os01g65490, LOC_Os10g26920, LOC_Os11g41760, LOC_Os12g33320, LOC_Os09g26960, LOC_Os08g15300, LOC_Os03g56640, LOC_Os01g27820, LOC_Os03g20040, LOC_Os11g47520, LOC_Os05g24250, LOC_Os01g29080, LOC_Os03g12910, LOC_Os02g10410, LOC_Os01g59230, LOC_Os11g12100, LOC_Os06g38420, LOC_Os04g37880, LOC_Os04g19580, LOC_Os06g18740, LOC_Os07g49330, LOC_Os09g06320, ChrSy.fgenesh.gene.77, LOC_Os10g01890,
LOC_Os03g22990, LOC_Os01g58590, LOC_Os02g30040, LOC_Os01g29380, LOC_Os04g07220, LOC_Os04g16550, LOC_Os11g03940, LOC_Os12g24990, LOC_Os03g01222, LOC_Os01g25770, LOC_Os01g19170, LOC_Os07g45930, LOC_Os07g28740, LOC_Os12g39610, LOC_Os04g09284, LOC_Os04g59180, LOC_Os10g03100, LOC_Os07g06460, LOC_Os11g31620, LOC_Os04g26960, LOC_Os03g11370, LOC_Os09g03220, LOC_Os06g19640, LOC_Os01g51320, LOC_Os01g03160,
LOC_Os03g13030, LOC_Os11g10840, LOC_Os04g20640, LOC_Os05g46530, LOC_Os02g37130, LOC_Os12g41660, LOC_Os10g10380, LOC_Os04g07040, LOC_Os11g29480, LOC_Os10g42570, LOC_Os08g33260, LOC_Os10g13980, LOC_Os07g12720, LOC_Os09g08870, ChrSy.fgenesh.gene.22, LOC_Os08g22420, LOC_Os03g12730, LOC_Os08g40919, LOC_Os04g27630, LOC_Os04g06620, LOC_Os12g28190, LOC_Os04g44620, LOC_Os10g32670, CEBIP, LOC_Os10g41200,
LOC_Os12g15780, LOC_Os10g02880, LOC_Os05g30270, LOC_Os06g05470, LOC_Os04g17490, LOC_Os01g28882, LOC_Os08g04740, LOC_Os05g02030, LOC_Os11g16246, LOC_Os07g44380, LOC_Os07g11070, LOC_Os12g30660, LOC_Os11g22750, LOC_Os01g05360, LOC_Os09g25320, LOC_Os07g43010, LOC_Os02g49555, LOC_Os10g13400, LOC_Os12g40320, LOC_Os03g04930, LOC_Os08g36630, LOC_Os09g09870, LOC_Os06g13150, LOC_Os08g23270, LOC_Os04g16370,
LOC_Os03g46390, LOC_Os02g53320, LOC_Os11g03210, LOC_Os10g25400, LOC_Os05g19570, LOC_Os02g24170, LOC_Os11g31480, LOC_Os02g48450, LOC_Os01g61970, LOC_Os08g37530, LOC_Os06g14610, LOC_Os11g14880, LOC_Os04g52870, LOC_Os05g35610, LOC_Os08g31120, LOC_Os08g08760, LOC_Os05g25560, LOC_Os02g07540, LOC_Os01g28910, LOC_Os04g49970
